A KEGG organism pathway
Organism: Plesiomonas shigelloides (Prokaryotes > Bacteria > Enterobacteria > Plesiomonas)
The steps and any description are KEGG's general ones. This genome's genes are matched to them by orthology.
Only part of this genome's gene assignments is listed here.

[Reaction sequence 1]
Step 1: D-Glucose 1-phosphate => dTDP-glucose. dTTP + D-Glucose 1-phosphate <=> Diphosphate + dTDP-glucose (R02328, EC 2.7.7.24). Catalysed by glucose-1-phosphate thymidylyltransferase: rmlA2 (SAMEA2665130_3010).
Step 2: dTDP-glucose => dTDP-4-oxo-6-deoxy-D-glucose. dTDP-glucose <=> dTDP-4-oxo-6-deoxy-D-glucose + H2O (R06513, EC 4.2.1.46). Catalysed by dTDP-glucose 4,6-dehydratase: rffG_2 (SAMEA2665130_3011).
Step 3: dTDP-4-oxo-6-deoxy-D-glucose <=> dTDP-4-dehydro-beta-L-rhamnose (R06514, EC 5.1.3.13). Catalysed by dTDP-4-dehydrorhamnose 3,5-epimerase: rmlC (SAMEA2665130_0123).
Step 4: dTDP-4-dehydro-beta-L-rhamnose => dTDP-L-rhamnose. dTDP-L-rhamnose + NADP+ <=> dTDP-4-dehydro-beta-L-rhamnose + NADPH + H+ (R02777, EC 1.1.1.133). Catalysed by dTDP-4-dehydrorhamnose reductase: rfbD (SAMEA2665130_0124).

This pathway is Polyketide sugar unit biosynthesis - Plesiomonas shigelloides.
KEGG pathway pshi00523
Class: Metabolism > Metabolism of terpenoids and polyketides

[Modules complete in this genome]
* dTDP-L-Rha biosynthesis, Glc-1P => dTDP-L-Rha (M00793)
